Organism: Aquitalea aquatica. Proteins placed by automatic annotation (unreviewed entries).

Sub-pathway: S-adenosyl-L-methionine from L-methionine
Step 1 of 1: methionine adenosyltransferase (EC 2.5.1.6). Genes: metK (H2Z84_00595, A0A838XWF8)
  L-methionine + ATP + H2O = S-adenosyl-L-methionine + phosphate + diphosphate [RHEA:21080]

Pathway: S-adenosyl-L-methionine biosynthesis (amino-acid biosynthesis) in Aquitalea aquatica.
